# Protein export - Leptotrichia sp. oral taxon 498
KEGG pathway leq03060
Organism: Leptotrichia sp. oral taxon 498 (Prokaryotes > Bacteria > Fusobacteriota > Leptotrichia)
Projected from a reference pathway through KEGG orthologs, so not all of it need apply to this organism.
Class: Genetic Information Processing > Folding, sorting and degradation

## Genes
- BCB68_02770: preprotein translocase subunit SecY [K03076]
- BCB68_10240: preprotein translocase subunit SecE [K03073]
- BCB68_00400: preprotein translocase subunit SecG [K03075]
- BCB68_00100: protein-export membrane protein SecD [K03072]
- BCB68_00095: protein-export membrane protein SecF [K03074]
- BCB68_03975: preprotein translocase subunit YajC [K03210]
- BCB68_03275: hypothetical protein [K03217]
- BCB68_08595: preprotein translocase subunit SecA [K03070; EC 7.4.2.8]
- BCB68_01605: signal recognition particle protein [K03106; EC 3.6.5.4]
- ffs (BCB68_03105): signal recognition particle sRNA large type [K01983]
- BCB68_04070: signal recognition particle-docking protein FtsY [K03110]
- BCB68_09145: preprotein translocase subunit TatA [K03116]
- BCB68_09150: twin arginine-targeting protein translocase TatC [K03118]
- BCB68_01775: signal peptidase I [K03100; EC 3.4.21.89]
- BCB68_10285: signal peptidase I [K03100; EC 3.4.21.89]
- BCB68_04020: signal peptidase II [K03101; EC 3.4.23.36]
